# RNA biosynthesis > organelle machinery > RNA polymerase activities > plastid-encoded RNA polymerase (PEP) complex > essential co-factor components > component PAP11/MURE

Organism: Micromonas commoda
Source: MapMan bin assignment (PLAZA 5.0)

Genes assigned to this bin (1):
- MCO12G378

Identifier: 15.6.1.2.2.11
Parent bin: RNA biosynthesis > organelle machinery > RNA polymerase activities > plastid-encoded RNA polymerase (PEP) complex > essential co-factor components
